Gut microbiome atlas model msp_0678: Glycolysis / Gluconeogenesis
Organism: unclassified Ruminococcaceae (metagenomic species pangenome msp_0678)
18 reactions.
The model file names no subsystems; reactions are grouped by the subsystem or pathway that their identifiers have in BiGG, VMH, KEGG or MetaCyc, so a group may be only a fragment of its pathway.

1. Acetate:CoA ligase (AMP-forming), EC 6.2.1.1
   ATP + CoA + Acetate + H+ => PPi + AMP + Acetyl-CoA  (cytosol)

2. GTP:oxaloacetate carboxy-lyase (transphosphorylating), EC 4.1.1.32
   Oxaloacetate + GTP + H+ => CO2 + GDP + Phosphoenolpyruvate  (cytosol)

3. ATP:pyruvate O2-phosphotransferase, EC 2.7.1.40
   ADP + Phosphoenolpyruvate => ATP + Pyruvate  (cytosol)

4. pyruvate:thiamin diphosphate acetaldehydetransferase, EC 1.2.4.1, 2.2.1.6, 4.1.1.1
   Pyruvate + TPP + H+ => CO2 + 2-Hydroxyethyl-ThPP  (cytosol)

5. (S)-Lactate:NAD+ oxidoreductase, EC 1.1.1.27
   NADH + Pyruvate + H+ => NAD + L-Lactate  (cytosol)

6. pyruvate:ferredoxin 2-oxidoreductase (CoA-acetylating), EC 1.2.7.1
   CoA + Pyruvate + 2 Oxidizedferredoxin => CO2 + Acetyl-CoA + 2 H+ + 2 Reducedferredoxin  (cytosol)

7. 2-Phospho-D-glycerate hydro-lyase, EC 4.2.1.11
   2-Phospho-D-glycerate <=> H2O + Phosphoenolpyruvate  (cytosol)

8. ITP:oxaloacetate carboxy-lyase (transphosphorylating), EC 4.1.1.32
   Oxaloacetate + H+ + ITP => CO2 + Phosphoenolpyruvate + IDP  (cytosol)

9. Ethanol:NAD+ oxidoreductase, EC 1.1.1.1, 1.1.1.71
   NAD + Ethanol <=> NADH + H+ + Acetaldehyde  (cytosol)

10. alpha-D-Glucose 1-phosphate 1,6-phosphomutase, EC 5.4.2.2, 5.4.2.5
   Glucose-1-phosphate <=> D-glucose-6-phosphate  (cytosol)

11. alpha-D-Glucose 6-phosphate ketol-isomerase, EC 5.1.3.15, 5.3.1.9
   D-glucose-6-phosphate <=> beta-D-Glucose 6-phosphate  (cytosol)

12. beta-D-Glucose 6-phosphate ketol-isomerase, EC 5.3.1.9
   beta-D-Glucose 6-phosphate <=> D-fructose-6-phosphate  (cytosol)

13. D-Glyceraldehyde-3-phosphate ketol-isomerase, EC 5.3.1.1
   Glyceraldehyde3-phosphate <=> Glycerone-phosphate  (cytosol)

14. D-Glyceraldehyde-3-phosphate:NAD+ oxidoreductase(phosphorylating), EC 1.2.1.12, 1.2.1.13, 1.2.1.59
   NAD + Phosphate + Glyceraldehyde3-phosphate <=> NADH + 1,3-Bisphospho-D-glycerate  (cytosol)

15. ATP:3-phospho-D-glycerate 1-phosphotransferase, EC 2.7.2.3
   ADP + 1,3-Bisphospho-D-glycerate => ATP + H+ + 3-Phosphoglycerate  (cytosol)

16. 2-Phospho-D-glycerate 2,3-phosphomutase, EC 5.4.2.1, 5.4.2.4
   2-Phospho-D-glycerate <=> 3-Phosphoglycerate  (cytosol)

17. alpha-D-Glucose 1-epimerase, EC 5.1.3.3
   D-Glucose <=> beta-D-Glucose  (cytosol)

18. ATP:D-glucose 6-phosphotransferase, EC 2.7.1.1, 2.7.1.2
   ATP + beta-D-Glucose => ADP + beta-D-Glucose 6-phosphate  (cytosol)